KEGG_4-DIPHOSPHOCYTIDYL-2-C-METHYL-D-ERYTHRITOL_KINASE
Populus trichocarpa, PlantGSEA

4-diphosphocytidyl-2-C-methyl-D-erythritol kinase

Genes (2):
Potri.009G021800, Potri.001G225100
